MapMan bin: Protein biosynthesis > translation initiation > mRNA loading > mRNA poly-A-tail binding factor (PABP)
Species: Glycine max
Database: MapMan bin assignment (PLAZA 5.0)
Identifier: 17.4.2.5
Parent bin: Protein biosynthesis > translation initiation > mRNA loading

Genes assigned to this bin (13):
LOC100778879, LOC100779547, LOC100780329, LOC100783163, LOC100784442, LOC100798828, LOC100798998, LOC100799386, LOC100804671, LOC100807057, LOC100808877, LOC100811385, LOC100813735
